Organism: Targowskia paracuniculus. Proteins placed by automatic annotation (unreviewed entries).

Member: anhydro-N-acetylmuramic acid kinase (EC 2.7.1.170). Genes: anmK (B0187_07035, A0A1T0AS54)
  1,6-anhydro-N-acetyl-beta-muramate + ATP + H2O = N-acetyl-D-muramate 6-phosphate + ADP + H(+) [RHEA:24952]
Member: N-acetylmuramic acid 6-phosphate etherase (EC 4.2.1.126). Genes: murQ (B0187_07050, A0A1T0AS93)
  N-acetyl-D-muramate 6-phosphate + H2O = N-acetyl-D-glucosamine 6-phosphate + (R)-lactate [RHEA:26410]

Pathway: 1,6-anhydro-N-acetylmuramate degradation (amino-sugar metabolism) in Targowskia paracuniculus.
